Organism: Kitasatospora acidiphila. Proteins placed by automatic annotation (unreviewed entries).

Member: cytochrome-c oxidase (EC 7.1.1.9). Genes: ctaD (E6W39_30370, A0A540W9U9)
  4 Fe(II)-[cytochrome c] + O2 + 8 H(+)(in) = 4 Fe(III)-[cytochrome c] + 2 H2O + 4 H(+)(out) [RHEA:11436]

Pathway: oxidative phosphorylation (energy metabolism) in Kitasatospora acidiphila.
